# Cct6a
Organism: Rattus norvegicus (translated from human by orthology)
Evidence: text mining, prediction, high-throughput screens or automatic expansion of pathway diagrams; not curated as such by hand
Identifier: F7ELS2

Text-mined or predicted regulation:
- Transcription factors without a cited paper, each regulates transcription of Cct6a: E2f4 [ARACNe-GTEx, PAZAR, DoRothEA confidence D]; Ets1, Fos, Hnf4a [PAZAR, DoRothEA confidence D]